Tetrahydrofolylpolyglutamate biosynthesis in Chytriomyces confervae

Class: Cofactor biosynthesis. Proteins placed by automatic annotation (unreviewed entries).

Member: tetrahydrofolate synthase (EC 6.3.2.17). Genes: MET7 (CcCBS67573_g09296, A0A507DYV2)
  (6S)-5,6,7,8-tetrahydrofolyl-(gamma-L-Glu)(n) + L-glutamate + ATP = (6S)-5,6,7,8-tetrahydrofolyl-(gamma-L-Glu)(n+1) + ADP + phosphate + H(+) [RHEA:10580]
Member: dihydrofolate synthase (EC 6.3.2.12). Genes: MET7 (CcCBS67573_g07728, A0A507ER63)
  7,8-dihydropteroate + L-glutamate + ATP = 7,8-dihydrofolate + ADP + phosphate + H(+) [RHEA:23584]
